Xylene degradation - Candidatus Nitrososphaera evergladensis
KEGG pathway nev00622
Organism: Candidatus Nitrososphaera evergladensis (Prokaryotes > Archaea > Nitrososphaerota > Nitrososphaera)
Genes are placed on KEGG's reference pathway by orthology. The organism may not use every step.
Class: Metabolism > Xenobiotics biodegradation and metabolism

Reactions:
4-Methylcatechol => 2-Hydroxy-5-methyl-cis,cis-muconic semialdehyde. 4-Methylcatechol + Oxygen <=> 2-Hydroxy-5-methyl-cis,cis-muconic semialdehyde (R05295, EC 1.13.11.2). Catalysed by catechol 2,3-dioxygenase: NTE_00592.
2-Hydroxy-5-methyl-cis,cis-muconate <=> 2-Oxo-5-methyl-cis-muconate (R05389, EC 5.3.2.6). Catalysed by 4-oxalocrotonate tautomerase: NTE_01046, NTE_00099.
2,3-Dihydroxytoluene => 2-Hydroxy-6-keto-2,4-heptadienoate. 2,3-Dihydroxytoluene + Oxygen <=> 2-Hydroxy-6-keto-2,4-heptadienoate (R04089, EC 1.13.11.2). Catalysed by catechol 2,3-dioxygenase: NTE_00592.
